Organism: Devosia soli. Proteins placed by automatic annotation (unreviewed entries).

Sub-pathway: heme A from heme O
Step 1 of 1: heme a synthase (EC 1.17.99.9). Genes: ctaA (VW35_02120, A0A0F5LF24)
  Fe(II)-heme o + 2 A + H2O = Fe(II)-heme a + 2 AH2 [RHEA:63388]

Pathway: heme A biosynthesis (porphyrin-containing compound metabolism) in Devosia soli.
